Purine catabolism in Emergencia timonensis DSM 101844
Subsystem of AGORA2 Emergencia timonensis DSM 101844, a genome-scale metabolic model of Emergencia timonensis DSM 101844, version 2.01. It holds 10 reactions and 10 genes.

1. allantoinase (ALLTN), EC 3.5.2.5
   Allantoin + H2O -> allantoate + H+  (cytosol)
   Genes: allB [BN6539_RS16775] or allB [BN6539_RS19485]

2. 5-Nucleotidase (IMP) (NTD11), EC 3.1.3.5, 3.1.3.99
   H2O + IMP -> Inosine + phosphate  (cytosol)
   Genes: (BN6539_RS14940 or BN6539_RS00730) or surE [BN6539_RS06245]

3. Purine-Nucleoside Phosphorylase (Inosine) (PUNP5), EC 2.4.2.1, 2.4.2.15
   Inosine + phosphate <-> Hypoxanthine + alpha-D-Ribose 1-phosphate  (cytosol)
   Genes: BN6539_RS13640 or deoD [BN6539_RS01950]

4. Purine-Nucleoside Phosphorylase (Deoxyinosine) (PUNP6), EC 2.4.2.1, 2.4.2.4
   Deoxyinosine + phosphate <-> 2-Deoxy-D-ribose 1-phosphate + Hypoxanthine  (cytosol)
   Genes: BN6539_RS13640 or deoD [BN6539_RS01950]

5. Purine-Nucleoside Phosphorylase (Deoxyadenosine) (PUNP2), EC 2.4.2.1
   2-deoxyadenosine + phosphate <-> 2-Deoxy-D-ribose 1-phosphate + Adenine  (cytosol)
   Genes: deoD [BN6539_RS01950] or BN6539_RS13640

6. Purine-Nucleoside Phosphorylase (Deoxyguanosine) (PUNP4), EC 2.4.2.1, 2.4.2.4
   Deoxyguanosine + phosphate <-> 2-Deoxy-D-ribose 1-phosphate + Guanine  (cytosol)
   Genes: deoD [BN6539_RS01950] or BN6539_RS13640

7. Purine-Nucleoside Phosphorylase (Guanosine) (PUNP3), EC 2.4.2.1, 2.4.2.15
   Guanosine + phosphate <-> Guanine + alpha-D-Ribose 1-phosphate  (cytosol)
   Genes: BN6539_RS13640 or deoD [BN6539_RS01950]

8. xanthine phosphoribosyltransferase (XPPT), EC 2.4.2.22, 2.4.2.8
   5-Phospho-alpha-D-ribose 1-diphosphate + Xanthine -> Diphosphate + Xanthosine 5-phosphate  (cytosol)
   Genes: BN6539_RS01175

9. Guanosine 5-Triphosphate Pyrophosphohydrolase (r0119), EC 3.6.1.19
   GTP + H2O -> GMP + H+ + Diphosphate  (cytosol)
   Genes: mazG [BN6539_RS17215]

10. Xanthine:NAD+ Oxidoreductase (r0502), EC 1.17.1.4
   H2O + NAD+ + Xanthine -> H+ + NADH + Urate  (cytosol)
   Genes: BN6539_RS17820 and BN6539_RS17830

Genes: allB, BN6539_RS14940, BN6539_RS00730, surE, deoD, BN6539_RS13640, BN6539_RS01175, mazG, BN6539_RS17820, BN6539_RS17830